Pathway: ErbB signaling pathway - Protobothrops mucrosquamatus (Taiwan habu)
KEGG pathway pmur04012
Organism: Protobothrops mucrosquamatus (Taiwan habu) (Eukaryotes > Animals > Reptiles > Squamata)
Genes are placed on KEGG's reference pathway by orthology. The organism may not use every step.
Class: Environmental Information Processing > Signal transduction

[Interactions and regulation (reference wiring, genes placed by orthology)]
  EGF activates EGFR.
  EGFR activates PLCG1/PLCG2/107298984 [PLCG1], 107298083 [STAT5B], CRK group (CRK, CRKL, 107282724 [CRK], 107298840 [CRK]) and SHC1 group (SHC1, SHC3, SHC4, 107298759 [SHC2]) by phosphorylation.
  EGFR activates SRC and GRB2.
  PLCG1/PLCG2/107298984 [PLCG1] is linked to CAMK2B group (CAMK2B, CAMK2D, 107290559 [CAMK2], 107293182 [CAMK2]) via D-myo-Inositol 1,4,5-trisphosphate.
  PLCG1/PLCG2/107298984 [PLCG1] is linked to PRKCB/107282442 [PRKCG]/107288141 [PRKCG] via Diacylglycerol.
  CRK group activates ABL1/ABL2.
  SHC1 group activates GRB2.
  GRB2 activates SOS1/SOS2.
  SOS1/SOS2 activates HRAS group (HRAS, KRAS, NRAS, 107282493 [KRAS], 107296269 [KRAS]).
  HRAS group activates BRAF/ARAF/107295520 [RAF1].
  BRAF/ARAF/107295520 [RAF1] activates MAP2K1/MAP2K2 by phosphorylation.
  MAP2K1/MAP2K2 activates MAPK1/107282702 [ERK]/107293871 [ERK] by phosphorylation.
  MAPK1/107282702 [ERK]/107293871 [ERK] activates MYC and ELK1 by phosphorylation.
  GRB2 activates GAB1.
  GAB1 activates PIK3CA group (PIK3CA, PIK3CB, PIK3CD, PIK3R2, PIK3R1, 107284997 [PIK3CA_B_D], 107283596 [PIK3R1_2_3]).
  PIK3CA group is linked to AKT2/AKT3/AKT1 via Phosphatidylinositol-3,4,5-trisphosphate.
  AKT2/AKT3/AKT1 activates MTOR by phosphorylation.
  AKT2/AKT3/AKT1 inhibits BAD/107301245 [BAD], GSK3B, CDKN1B and CDKN1A/107286965 [CDKN1A] by phosphorylation.
  MTOR activates RPS6KB2/RPS6KB1 by phosphorylation.
  EGFR activates PLCG1/PLCG2/107298984 [PLCG1], CBL/CBLB, 107298083 [STAT5B] and CRK group by phosphorylation.
  EGFR activates SRC and GRB2.
  EGFR acts indirectly on NCK2.
  NCK2 activates PAK2 group (PAK2, PAK4, PAK5, 107295917 [PAK3], 107290814 [PAK6]).
  PAK2 group acts indirectly on MAP2K4/MAP2K7.
  MAP2K4/MAP2K7 activates MAPK8/MAPK9/MAPK10 by phosphorylation.
  MAPK8/MAPK9/MAPK10 activates JUN and ELK1 by phosphorylation.
  TGFA activates EGFR.
  AREG activates EGFR.
  BTC activates EGFR and ERBB4.
  ERBB4 activates SHC1 group by phosphorylation.
  ERBB4 activates GRB2 and PIK3CA group.
  ERBB4 activates 107298083 [STAT5B] by phosphorylation.
  HBEGF activates EGFR and ERBB4.
  107302421 [EREG] activates EGFR and ERBB4.
  ERBB2 activates SHC1 group by phosphorylation.
  ERBB2 activates GRB2.
  NRG1 activates ERBB3 and ERBB4.
  ERBB3 activates PIK3CA group.
  NRG2 activates ERBB3 and ERBB4.
  The complex of ERBB3 + ERBB2 activates SHC1 group by phosphorylation.
  The complex of ERBB3 + ERBB2 activates GRB2.
  NRG3 activates ERBB4.
  The complex of ERBB4 + ERBB2 activates SHC1 group by phosphorylation.
  The complex of ERBB4 + ERBB2 activates GRB2 and PIK3CA group.

[Genes]
  107284997: phosphatidylinositol-4,5-bisphosphate 3-kinase catalytic subunit alpha/beta/delta [K00922; EC 2.7.1.153]
  PIK3CA (107285699): phosphatidylinositol 4,5-bisphosphate 3-kinase catalytic subunit alpha isoform [K00922; EC 2.7.1.153]
  PIK3CB (107292269): phosphatidylinositol 4,5-bisphosphate 3-kinase catalytic subunit beta isoform [K00922; EC 2.7.1.153]
  PIK3CD (107292340): phosphatidylinositol 4,5-bisphosphate 3-kinase catalytic subunit delta isoform [K00922; EC 2.7.1.153]
  PLCG1 (107287257): 1-phosphatidylinositol 4,5-bisphosphate phosphodiesterase gamma-1 [K01116; EC 3.1.4.11]
  107298984: phosphatidylinositol phospholipase C, gamma-1 [K01116; EC 3.1.4.11]
  BAD (107299065): bcl2-associated agonist of cell death [K02158]
  107301245: Bcl-2-antagonist of cell death [K02158]
  PIK3R2 (107282273): phosphatidylinositol 3-kinase regulatory subunit beta [K02649]
  107283596: phosphoinositide-3-kinase regulatory subunit alpha/beta/delta [K02649]
  PIK3R1 (107286152): phosphatidylinositol 3-kinase regulatory subunit alpha isoform X1 [K02649]
  HRAS (107287923): GTPase HRas [K02833]
  GSK3B (107286129): glycogen synthase kinase-3 beta [K03083; EC 2.7.11.26]
  SOS1 (107291909): son of sevenless homolog 1 [K03099]
  SOS2 (107296218): son of sevenless homolog 2 [K03099]
  EGF (107290128): pro-epidermal growth factor [K04357]
  EGFR (107284695): epidermal growth factor receptor isoform X2 [K04361; EC 2.7.10.1]
  GRB2 (107292723): growth factor receptor-bound protein 2 [K04364]
  BRAF (107288626): serine/threonine-protein kinase B-raf [K04365; EC 2.7.11.1]
  107295520: RAF proto-oncogene serine/threonine-protein kinase [K04366; EC 2.7.11.1]
  MAP2K1 (107283932): dual specificity mitogen-activated protein kinase kinase 1 [K04368; EC 2.7.12.2]
  MAP2K2 (107295320): dual specificity mitogen-activated protein kinase kinase 2 [K04369; EC 2.7.12.2]
  107282702: mitogen-activated protein kinase 1-like [K04371; EC 2.7.11.24]
  MAPK1 (107293420): mitogen-activated protein kinase 1 [K04371; EC 2.7.11.24]
  107293871: mitogen-activated protein kinase 1 [K04371; EC 2.7.11.24]
  ELK1 (107297859): ETS domain-containing protein Elk-1 [K04375]
  MYC (107299311): myc proto-oncogene protein [K04377]
  PAK2 (107294968): serine/threonine-protein kinase PAK 2 [K04410; EC 2.7.11.1]
  MAP2K4 (107282461): mitogen-activated protein kinase kinase 4 [K04430; EC 2.7.12.2]
  MAP2K7 (107291150): dual specificity mitogen-activated protein kinase kinase 7 [K04431; EC 2.7.12.2]
  107282724: C-crk adapter molecule crk [K04438]
  CRK (107289561): adapter molecule crk isoform X1 [K04438]
  CRKL (107295151): crk-like protein [K04438]
  107298840: C-crk adapter molecule crk [K04438]
  MAPK8 (107293954): mitogen-activated protein kinase 8 isoform X3 [K04440; EC 2.7.11.24]
  MAPK9 (107294632): mitogen-activated protein kinase 9 [K04440; EC 2.7.11.24]
  MAPK10 (107303183): mitogen-activated protein kinase 10 isoform X1 [K04440; EC 2.7.11.24]
  JUN (107302456): transcription factor AP-1 [K04448]
  AKT2 (107285678): RAC-beta serine/threonine-protein kinase isoform X1 [K04456; EC 2.7.11.1]
  AKT3 (107292994): RAC-gamma serine/threonine-protein kinase [K04456; EC 2.7.11.1]
  AKT1 (107302433): RAC-alpha serine/threonine-protein kinase [K04456; EC 2.7.11.1]
  CAMK2B (107286231): calcium/calmodulin-dependent protein kinase type II subunit beta [K04515; EC 2.7.11.17]
  CAMK2D (107286689): calcium/calmodulin-dependent protein kinase type II subunit delta [K04515; EC 2.7.11.17]
  107290559: calcium/calmodulin-dependent protein kinase (CaM kinase) II [K04515; EC 2.7.11.17]
  107293182: calcium/calmodulin-dependent protein kinase (CaM kinase) II [K04515; EC 2.7.11.17]
  RPS6KB2 (107293632): ribosomal protein S6 kinase beta-2 [K04688; EC 2.7.11.1]
  RPS6KB1 (107298703): ribosomal protein S6 kinase beta-1 isoform X1 [K04688; EC 2.7.11.1]
  CBL (107285391): E3 ubiquitin-protein ligase CBL [K04707; EC 2.3.2.27]
  ERBB2 (107303070): receptor tyrosine-protein kinase erbB-2 [K05083; EC 2.7.10.1]
  ERBB3 (107284855): receptor tyrosine-protein kinase erbB-3 [K05084; EC 2.7.10.1]
  ERBB4 (107301863): receptor tyrosine-protein kinase erbB-4 [K05085; EC 2.7.10.1]
  NRG1 (107289677): neuregulin 1 [K05455]
  NRG2 (107284140): neuregulin 2 [K05456]
  NRG3 (107298826): neuregulin 3 [K05457]
  SRC (107287254): proto-oncogene tyrosine-protein kinase Src [K05704; EC 2.7.10.2]
  107295917: p21-activated kinase 3 [K05733; EC 2.7.11.1]
  PAK4 (107291657): serine/threonine-protein kinase PAK 4 [K05734; EC 2.7.11.1]
  107290814: p21-activated kinase 6 [K05735; EC 2.7.11.1]
  PAK5 (107285367): serine/threonine-protein kinase PAK 5 [K05736; EC 2.7.11.1]
  PLCG2 (107292601): 1-phosphatidylinositol 4,5-bisphosphate phosphodiesterase gamma-2 [K05859; EC 3.1.4.11]
  SHC1 (107296691): SHC-transforming protein 1 [K06279]
  ABL1 (107291344): abelson tyrosine-protein kinase 1 [K06619; EC 2.7.10.2]
  CDKN1B (107286956): cyclin-dependent kinase inhibitor 1B [K06624]
  107286965: cyclin-dependent kinase inhibitor 1 [K06625]
  CDKN1A (107287054): cyclin-dependent kinase inhibitor 1 [K06625]
  MTOR (107294607): serine/threonine-protein kinase mTOR [K07203; EC 2.7.11.1]
  107282493: GTPase KRas [K07827]
  KRAS (107295639): GTPase KRas isoform X1 [K07827]
  107296269: GTPase KRas [K07827]
  NRAS (107284053): GTPase NRas [K07828]
  HBEGF (107284145): heparin-binding EGF-like growth factor [K08523]
  TGFA (107283236): transforming growth factor, alpha [K08774]
  ARAF (107297295): A-Raf proto-oncogene serine/threonine-protein kinase [K08845; EC 2.7.11.1]
  ABL2 (107283361): abelson tyrosine-protein kinase 2 [K08887; EC 2.7.10.2]
  GAB1 (107292173): GRB2-associated-binding protein 1 [K09593]
  AREG (107302391): amphiregulin [K09782]
  BTC (107302420): betacellulin [K09783]
  107302421: epiregulin [K09784]
  107298083: signal transducer and activator of transcription 5B-like [K11224]
  107298759: SHC-transforming protein 2 [K17447]
  SHC3 (107293823): SHC-transforming protein 3 [K17448]
  SHC4 (107287682): SHC-transforming protein 4 [K17449]
  PRKCB (107285104): protein kinase C beta type [K19662; EC 2.7.11.13]
  107282442: classical protein kinase C gamma type [K19663; EC 2.7.11.13]
  107288141: classical protein kinase C gamma type [K19663; EC 2.7.11.13]
  NCK2 (107288838): NCK adaptor protein 2 [K19862]
  CBLB (107287381): E3 ubiquitin-protein ligase CBL-B [K22517; EC 2.3.2.27]
